Organism: Companilactobacillus alimentarius DSM 20249, genome GCF_002849895.1 (Bacilli); 1 of 1 orthologous groups of one pathway present.

- Eda, 2-keto-3-deoxy-6-phosphogluconate aldolase (COG0800; EC 4.1.2.14): LA20249_RS07475 (WP_057737205.1, 218 aa)

Pathway or system: Entner-Doudoroff pathway.
